Menaquinone biosynthesis in Micromonospora pisi

Class: Quinol/quinone metabolism. Proteins placed by automatic annotation (unreviewed entries).

Sub-pathway: menaquinol from 1,4-dihydroxy-2-naphthoate
Step 2 of 2: demethylmenaquinone methyltransferase (EC 2.1.1.163). Genes: menG (BDK92_4086, A0A495JKZ7)
  a 2-demethylmenaquinol + S-adenosyl-L-methionine = a menaquinol + S-adenosyl-L-homocysteine + H(+) [RHEA:42640]

Not placed at a step:
Member: futalosine hydrolase (EC 3.2.2.26). Genes: mqnB (BDK92_4205, A0A495JLG6)
  futalosine + H2O = dehypoxanthine futalosine + hypoxanthine [RHEA:25904]
Member: aminodeoxyfutalosine synthase (EC 2.5.1.120). Genes: mqnE (BDK92_4048, A0A495JMX0)
  3-[(1-carboxyvinyl)-oxy]benzoate + S-adenosyl-L-methionine + H2O = 6-amino-6-deoxyfutalosine + hydrogencarbonate + L-methionine + H(+) [RHEA:33075]
Member: cyclic dehypoxanthinyl futalosine synthase (EC 1.21.98.1). Genes: mqnC (BDK92_4084, A0A495JMD7)
  dehypoxanthine futalosine + S-adenosyl-L-methionine = cyclic dehypoxanthinylfutalosinate + 5'-deoxyadenosine + L-methionine + H(+) [RHEA:33083]
Member: 5,8-dihydroxy-2-naphthoate synthase (EC 4.1.99.29). Genes: mqnD (BDK92_4204, A0A495JMG0)
  cyclic dehypoxanthinylfutalosinate = 1,4-dihydroxy-6-naphthoate + dihydroxyacetone [RHEA:33087]
Member: chorismate dehydratase (EC 4.2.1.151). Genes: mqnA (BDK92_4076, A0A495JKY3)
  chorismate = 3-[(1-carboxyvinyl)-oxy]benzoate + H2O [RHEA:40051]
